Pyridoxine 5'-phosphate biosynthesis in Aphelocoma coerulescens

Class: Cofactor biosynthesis. Proteins placed by automatic annotation (unreviewed entries).

Sub-pathway: pyridoxine 5'-phosphate from D-erythrose 4-phosphate
Step 3 of 5: phosphoserine transaminase (EC 2.6.1.52). Genes: Psat1 (APHCOE_R08518, A0A7K7C0L9)
  O-phospho-L-serine + 2-oxoglutarate = 3-phosphooxypyruvate + L-glutamate [RHEA:14329]
